Lipopolysaccharide Biosynthesis / Recycling in Enterococcus rivorum LMG 25899
Subsystem of EMBL GEMs Enterococcus rivorum LMG 25899, a genome-scale metabolic model of Enterococcus rivorum LMG 25899. It holds 15 reactions and 1 gene.
The model file names no subsystems; reactions are grouped by the subsystem or pathway that their identifiers have in BiGG, VMH, KEGG or MetaCyc, so a group may be only a fragment of its pathway.

reaction | equation | compartment | EC | gene rule | PMID
KDOPS: 3-deoxy -D-manno-octulosonic -acid 8-phosphate synthase | D-Arabinose 5-phosphate + H2O + Phosphoenolpyruvate -> 3-Deoxy-D-manno-octulosonate 8-phosphate + Phosphate | cytosol | 2.5.1.55 | - | -
KDOPP: 3-deoxy-manno-octulosonate-8-phosphatase | H2O + 3-Deoxy-D-manno-octulosonate 8-phosphate -> 3-Deoxy-D-manno-2-octulosonate + Phosphate | cytosol | 3.1.3.45 | - | -
KDOCT2: 3-deoxy-manno-octulosonate cytidylyltransferase | CTP + 3-Deoxy-D-manno-2-octulosonate -> CMP-3-deoxy-D-manno-octulosonate + Diphosphate | cytosol | 2.7.7.38 | - | -
MOAT: 3-deoxy-D-manno-octulosonic acid transferase | CMP-3-deoxy-D-manno-octulosonate + 2,3,2'3'-Tetrakis(beta-hydroxymyristoyl)-D-glucosaminyl-1,6-beta-D-glucosamine 1,4'-bisphosphate -> CMP + H+ + KDO-lipid IV(A) | cytosol | 2.4.99.12 | - | -
MOAT2: 3-deoxy-D-manno-octulosonic acid transferase | CMP-3-deoxy-D-manno-octulosonate + KDO-lipid IV(A) -> CMP + H+ + KDO(2)-lipid IV(A) | cytosol | 2.4.99.13 | - | -
EDTXS3: Endotoxin Synthesis (palmitoleoyl ACP) | Cis-hexadec-9-enoyl-[acyl-carrier protein] (n-C16:1) + KDO(2)-lipid IV(A) -> Acyl carrier protein + KDO(2)-lipid IV(A) with palmitoleoyl | cytosol | - | - | -
UAGAAT: UDP-N-acetylglucosamine acyltransferase | (R)-3-Hydroxytetradecanoyl-[acyl-carrier protein] + UDP-N-acetyl-D-glucosamine <-> Acyl carrier protein + UDP-3-O-(3-hydroxytetradecanoyl)-N-acetylglucosamine | cytosol | 2.3.1.129 | - | -
UHGADA: UDP-3-O-acetylglucosamine deacetylase | H2O + UDP-3-O-(3-hydroxytetradecanoyl)-N-acetylglucosamine -> Acetate + UDP-3-O-(3-hydroxytetradecanoyl)-D-glucosamine | cytosol | 3.5.1.108 | - | -
U23GAAT: UDP-3-O-(3-hydroxymyristoyl)glucosamine acyltransferase | (R)-3-Hydroxytetradecanoyl-[acyl-carrier protein] + UDP-3-O-(3-hydroxytetradecanoyl)-D-glucosamine -> Acyl carrier protein + H+ + UDP-2,3-bis(3-hydroxytetradecanoyl)glucosamine | cytosol | 2.3.1.191 | - | -
LPADSS: Lipid A disaccaride synthase | 2,3-Bis(3-hydroxytetradecanoyl)-beta-D-glucosaminyl 1-phosphate + UDP-2,3-bis(3-hydroxytetradecanoyl)glucosamine -> H+ + Lipid A Disaccharide + UDP | cytosol | 2.4.1.182 | - | -
TDSK: Tetraacyldisaccharide 4'kinase | ATP + Lipid A Disaccharide -> ADP + H+ + 2,3,2'3'-Tetrakis(beta-hydroxymyristoyl)-D-glucosaminyl-1,6-beta-D-glucosamine 1,4'-bisphosphate | cytosol | 2.7.1.130 | - | -
USHD: UDP-sugar hydrolase | H2O + UDP-2,3-bis(3-hydroxytetradecanoyl)glucosamine -> 2 H+ + 2,3-Bis(3-hydroxytetradecanoyl)-beta-D-glucosaminyl 1-phosphate + UMP | cytosol | 3.6.1.54 | - | -
EDTXS4: Endotoxin Synthesis (myristoyl transferase) | KDO(2)-lipid IV(A) with palmitoleoyl + Myristoyl-ACP (n-C14:0ACP) -> Acyl carrier protein + Cold adapted KDO(2)-lipid (A) | cytosol | - | - | -
LIPACabcpp: Lipid (cold) A transport via ABC system (periplasm) | ATP [cytosol] + H2O [cytosol] + Cold adapted KDO(2)-lipid (A) [cytosol] -> ADP [cytosol] + H+ [cytosol] + Phosphate [cytosol] + Cold adapted KDO(2)-lipid (A) [periplasm] | several | - | WP_069697654.1 | -
CLIPAtex: Cold lipid A transport via vector (periplasm to extracellular) | Cold adapted KDO(2)-lipid (A) [periplasm] -> Cold adapted KDO(2)-lipid (A) [extracellular space] | several | - | - | -